MapMan bin: Amino acid metabolism > biosynthesis > glutamate family > histidine > ribose-phosphate diphosphokinase
Species: Eragrostis curvula
Database: MapMan bin assignment (PLAZA 5.0)
Identifier: 4.1.1.2.1
Parent bin: Amino acid metabolism > biosynthesis > glutamate family > histidine

Genes assigned to this bin (2):
- EJB05_19743
- EJB05_19756
